# Ribosome - Linepithema humile (Argentine ant)
KEGG pathway lhu03010
Organism: Linepithema humile (Argentine ant) (Eukaryotes > Animals > Insects > Hymenoptera)
Genes are placed on KEGG's reference pathway by orthology. The organism may not use every step.
Class: Genetic Information Processing > Translation

## Genes
  GFC56_mgr01 (42265459): small subunit ribosomal RNA [K26191]
  GFC56_mgr02 (42265457): large subunit ribosomal RNA [K26192]
  sta (105670678): small ribosomal subunit protein uS2 isoform X1 [K02998]
  RpS2 (105677827): small ribosomal subunit protein uS5 [K02981]
  RpS3 (105669104): small ribosomal subunit protein uS3A [K02985]
  RpS3A (105667624): small ribosomal subunit protein eS1 [K02984]
  RpS4 (105668235): small ribosomal subunit protein eS4 [K02987]
  RpS5a (105679867): small ribosomal subunit protein uS7 [K02989]
  RpS6 (105670657): small ribosomal subunit protein eS6 [K02991]
  RpS7 (105675296): small ribosomal subunit protein eS7 [K02993]
  RpS8 (105675980): small ribosomal subunit protein eS8 [K02995]
  RpS9 (105668013): small ribosomal subunit protein uS4 [K02997]
  105675803: small ribosomal subunit protein eS10 [K02947]
  RpS11 (105672915): small ribosomal subunit protein uS17 [K02949]
  RpS12 (105678899): small ribosomal subunit protein eS12 isoform X3 [K02951]
  RpS13 (105674546): small ribosomal subunit protein uS15 [K02953]
  Rps14 (105671959): small ribosomal subunit protein uS11A [K02955]
  RpS15 (105669227): small ribosomal subunit protein uS19 [K02958]
  105668289: small ribosomal subunit protein uS8A [K02957]
  RpS16 (105672663): small ribosomal subunit protein uS9 [K02960]
  105677313: small ribosomal subunit protein uS9 [K02960]
  RpS17 (105670612): small ribosomal subunit protein eS17 [K02962]
  RpS18 (105669856): small ribosomal subunit protein uS13 [K02964]
  RpS19a (105676594): small ribosomal subunit protein eS19A [K02966]
  RpS20 (105673200): small ribosomal subunit protein uS10 [K02969]
  RpS21 (105673900): small ribosomal subunit protein eS21 [K02971]
  105677557: small ribosomal subunit protein uS12 [K02973]
  105677807: small ribosomal subunit protein uS12 [K02973]
  RpS24 (105672233): small ribosomal subunit protein eS24 isoform X1 [K02974]
  RpS25 (105678869): small ribosomal subunit protein eS25 isoform X2 [K02975]
  RpS26 (105667956): small ribosomal subunit protein eS26 [K02976]
  RpS27 (105668609): small ribosomal subunit protein eS27 [K02978]
  RpS27A (105670940): ubiquitin-ribosomal protein eS31 fusion protein [K02977]
  105668509: small ribosomal subunit protein eS28 [K02979]
  105672129: small ribosomal subunit protein eS28 [K02979]
  RpS29 (105678840): small ribosomal subunit protein uS14 [K02980]
  105667370: ubiquitin-like FUBI-ribosomal protein eS30 fusion protein [K02983]
  105679751: ubiquitin-like FUBI-ribosomal protein eS30 fusion protein isoform X2 [K02983]
  Rack1 (105677605): small ribosomal subunit protein RACK1 [K14753]
  mRpS2 (105676828): small ribosomal subunit protein uS2m [K02967]
  mRpS5 (105674366): small ribosomal subunit protein uS5m [K02988]
  mRpS6 (105674113): small ribosomal subunit protein bS6m [K02990]
  mRpS7 (105671520): small ribosomal subunit protein uS7m [K02992]
  mRpS10 (105673885): small ribosomal subunit protein uS10m [K02946]
  mRpS11 (105674124): small ribosomal subunit protein uS11 [K02948]
  tko (105676450): small ribosomal subunit protein uS12m isoform X1 [K02950]
  mRpS14 (105670423): small ribosomal subunit protein uS14m [K02954]
  bonsai (105670367): small ribosomal subunit protein uS15m [K02956]
  mRpS16 (105668012): small ribosomal subunit protein bS16m [K02959]
  mRpS17 (105674111): small ribosomal subunit protein uS17m [K02961]
  mRpS18A (105671717): large ribosomal subunit protein mL66 [K02963]
  mRpS18C (105674557): small ribosomal subunit protein bS18m [K02963]
  mRpS21 (105679729): small ribosomal subunit protein bS21m [K02970]
  mRpS18B (105675909): small ribosomal subunit protein mS40 [K16174]
  mRpS22 (105668644): small ribosomal subunit protein mS22 [K17401]
  mRpS23 (105670739): small ribosomal subunit protein mS23 isoform X1 [K17402]
  mRpS24 (105678399): small ribosomal subunit protein uS3m [K17403]
  mRpS25 (105679609): small ribosomal subunit protein mS25 [K17404]
  mRpS26 (105675730): small ribosomal subunit protein mS26 [K17405]
  105678347: small ribosomal subunit protein mS27 [K17406]
  mRpS28 (105677946): small ribosomal subunit protein bS1m [K17407]
  mRpS29 (105679874): small ribosomal subunit protein mS29 [K17408]
  mRpS30 (105670070): large ribosomal subunit protein mL65 [K17409]
  mRpS31 (105672290): small ribosomal subunit protein mS31 isoform X1 [K17410]
  mRpS33 (105671566): small ribosomal subunit protein mS33 [K17411]
  mRpS34 (105669792): uncharacterized protein mRpS34 [K17412]
  mRpS35 (105673554): small ribosomal subunit protein mS35 [K17413]
  105669310: alpha-ketoglutarate dehydrogenase component 4 isoform X1 [K17414]
  105670891: small ribosomal subunit protein mS37 [K27290]
  105678751: uncharacterized protein [K16830]
  105672587: small ribosomal subunit protein mS39 [K17659]
  RpL3 (105678991): large ribosomal subunit protein uL3 [K02925]
  RpL4 (105670928): large ribosomal subunit protein uL4 [K02930]
  RpL5 (105677485): PMS1 protein homolog 1 [K02932]
  RpL5 (136996860): large ribosomal subunit protein uL18 [K02932]
  RpL6 (105671964): large ribosomal subunit protein eL6 isoform X1 [K02934]
  RpL7 (105677648): large ribosomal subunit protein uL30 isoform X1 [K02937]
  RpL7A (105668764): large ribosomal subunit protein eL8 [K02936]
  RpL8 (105677309): large ribosomal subunit protein uL2 [K02938]
  RpL9 (105675562): large ribosomal subunit protein uL6 [K02940]
  RpL10 (105674981): large ribosomal subunit protein uL16 [K02866]
  RpL10Ab (105676951): large ribosomal subunit protein uL1 [K02865]
  RpL11 (105679959): large ribosomal subunit protein uL5 isoform X2 [K02868]
  RpL12 (105673996): large ribosomal subunit protein uL11 [K02870]
  RpL13 (105673990): large ribosomal subunit protein eL13 [K02873]
  RpL13A (105674145): large ribosomal subunit protein uL13 [K02872]
  RpL14 (105671505): large ribosomal subunit protein eL14 [K02875]
  RpL15 (105669171): large ribosomal subunit protein eL15 [K02877]
  RpL17 (105671065): large ribosomal subunit protein uL22 [K02880]
  105678463: large ribosomal subunit protein eL18 [K02883]
  105678485: LOW QUALITY PROTEIN: large ribosomal subunit protein eL18 [K02883]
  RpL18A (105679340): large ribosomal subunit protein eL20 [K02882]
  RpL19 (105667726): large ribosomal subunit protein eL19 [K02885]
  RpL21 (105673518): large ribosomal subunit protein eL21 [K02889]
  105671267: large ribosomal subunit protein eL22 [K02891]
  RpL23 (105670335): large ribosomal subunit protein uL14 [K02894]
  RpL23A (105677074): large ribosomal subunit protein uL23 [K02893]
  RpL24 (105668734): large ribosomal subunit protein eL24 [K02896]
  RpL24-like (105669994): probable ribosome biogenesis protein RLP24 [K02896]
  RpL26 (105672819): large ribosomal subunit protein uL24 [K02898]
  RpL27 (105678474): large ribosomal subunit protein eL27 [K02901]
  RpL27A (105677610): large ribosomal subunit protein uL15 [K02900]
  RpL28 (105674465): large ribosomal subunit protein eL28 [K02903]
  RpL29 (105671077): uncharacterized protein RpL29 [K02905]
  RpL30 (105670945): large ribosomal subunit protein eL30 [K02908]
  RpL31 (105671210): large ribosomal subunit protein eL31 [K02910]
  RpL32 (105679799): large ribosomal subunit protein eL32 [K02912]
  105676959: large ribosomal subunit protein eL34 [K02915]
  RpL35 (105674163): large ribosomal subunit protein uL29 [K02918]
  RpL35A (105670459): large ribosomal subunit protein eL33 [K02917]
  RpL36 (105673135): large ribosomal subunit protein eL36 [K02920]
  RpL37a (105672936): large ribosomal subunit protein eL37 [K02922]
  RpL37A (105680146): large ribosomal subunit protein eL43 [K02921]
  RpL38 (105678614): large ribosomal subunit protein eL38 [K02923]
  RpL40 (105672174): ubiquitin-ribosomal protein eL40 fusion protein [K02927]
  RpL36A (105677690): large ribosomal subunit protein eL42 isoform X4 [K02929]
  RpLP0 (105675755): large ribosomal subunit protein uL10 [K02941]
  RpLP1 (105673977): large ribosomal subunit protein P1 [K02942]
  RpLP2 (105673689): large ribosomal subunit protein P2 [K02943]
  mRpL1 (105675975): large ribosomal subunit protein uL1 [K02863]
  mRpL2 (105675490): large ribosomal subunit protein uL2m [K02886]
  mRpL3 (105678880): large ribosomal subunit protein uL3m [K02906]
  mRpL4 (105678878): large ribosomal subunit protein uL4m [K02926]
  mRpL9 (105679591): large ribosomal subunit protein bL9m [K02939]
  mRpL11 (105677164): large ribosomal subunit protein uL11m [K02867]
  mRpL12 (105675594): large ribosomal subunit protein bL12m [K02935]
  mRpL13 (105667731): large ribosomal subunit protein uL13m [K02871]
  mRpL14 (105677947): large ribosomal subunit protein uL14m [K02874]
  mRpL15 (105677929): large ribosomal subunit protein uL15m [K02876]
  mRpL16 (105678185): large ribosomal subunit protein uL16m [K02878]
  mRpL17 (105668895): large ribosomal subunit protein bL17m [K02879]
  mRpL18 (105667935): large ribosomal subunit protein uL18m [K02881]
  mRpL19 (105669571): large ribosomal subunit protein bL19m [K02884]
  mRpL20 (105671235): large ribosomal subunit protein bL20m [K02887]
  mRpL21 (105672488): large ribosomal subunit protein bL21m [K02888]
  mRpL22 (105676607): large ribosomal subunit protein uL22m [K02890]
  mRpL23 (105672400): large ribosomal subunit protein uL23m [K02892]
  mRpL24 (105672753): large ribosomal subunit protein uL24m [K02895]
  mRpL27 (105677551): large ribosomal subunit protein bL27m [K02899]
  mRpL28 (105678127): large ribosomal subunit protein bL28m [K02902]
  mRpL30 (105670186): large ribosomal subunit protein uL30m [K02907]
  mRpL32 (105667657): large ribosomal subunit protein bL32m [K02911]
  mRpL33 (105675311): large ribosomal subunit protein bL33m [K02913]
  mRpL34 (105667868): large ribosomal subunit protein bL34m [K02914]
  mRpL35 (105671107): large ribosomal subunit protein bL35m [K02916]
  mRpL37 (105671782): large ribosomal subunit protein mL37 [K17418]
  mRpL38 (105673570): large ribosomal subunit protein mL38 [K17419]
  mRpL39 (105670529): large ribosomal subunit protein mL39 [K17420]
  mRpL40 (105668877): large ribosomal subunit protein mL40 [K17421]
  mRpL41 (105676471): large ribosomal subunit protein mL41 [K17422]
  mRpL42 (105672029): large ribosomal subunit protein mL42 [K17423]
  mRpL43 (105674393): large ribosomal subunit protein mL43 [K17424]
  mRpL44 (105673515): large ribosomal subunit protein mL44 [K17425; EC 3.1.26.-]
  mRpL45 (105673401): large ribosomal subunit protein mL45 [K17426]
  mRpL46 (105678684): large ribosomal subunit protein mL46 isoform X1 [K17427]
  mRpL47 (105671791): large ribosomal subunit protein uL29m [K17428]
  mRpL48 (105678311): large ribosomal subunit protein mL48 [K17429]
  mRpL49 (105675119): large ribosomal subunit protein mL49 [K17430]
  mRpL50 (105678430): large ribosomal subunit protein mL50 [K17431]
  mRpL51 (105672622): large ribosomal subunit protein mL51 [K17432]
  mRpL52 (105668251): large ribosomal subunit protein mL52 [K17433]
  mRpL53 (105669926): large ribosomal subunit protein mL53 [K17434]
  mRpL54 (105675240): large ribosomal subunit protein mL54 [K17435]
  mRpL55 (105671810): large ribosomal subunit protein mL55 [K17436]
  105669142: large ribosomal subunit protein mL62 [K15033; EC 3.1.1.29]
  CRIF (105677847): large ribosomal subunit protein mL64 [K29077]
